Thiamine diphosphate biosynthesis in Marinobacter algicola DG893

Class: Cofactor biosynthesis. Proteins placed by automatic annotation (unreviewed entries).

Sub-pathway: thiamine phosphate from 4-amino-2-methyl-5-diphosphomethylpyrimidine and 4-methyl-5-(2-phosphoethyl)-thiazole
Step 1 of 1: thiamine phosphate synthase (EC 2.5.1.3). Genes: thiE (MDG893_13993, A6EZK8)
  2-(2-carboxy-4-methylthiazol-5-yl)ethyl phosphate + 4-amino-2-methyl-5-(diphosphooxymethyl)pyrimidine + 2 H(+) = thiamine phosphate + CO2 + diphosphate [RHEA:47848]
  2-[(2R,5Z)-2-carboxy-4-methylthiazol-5(2H)-ylidene]ethyl phosphate + 4-amino-2-methyl-5-(diphosphooxymethyl)pyrimidine + 2 H(+) = thiamine phosphate + CO2 + diphosphate [RHEA:47844]
  4-methyl-5-(2-phosphooxyethyl)-thiazole + 4-amino-2-methyl-5-(diphosphooxymethyl)pyrimidine + H(+) = thiamine phosphate + diphosphate [RHEA:22328]

Sub-pathway: thiamine diphosphate from thiamine phosphate
Step 1 of 1: thiamine-phosphate kinase (EC 2.7.4.16). Genes: thiL (MDG893_13019, A6F5L8)
  thiamine phosphate + ATP = thiamine diphosphate + ADP [RHEA:15913]

Not placed at a step:
Member: tRNA uracil 4-sulfurtransferase (EC 2.8.1.4). Genes: thiI (MDG893_19639, A6F0N2)
  [ThiI sulfur-carrier protein]-S-sulfanyl-L-cysteine + a uridine in tRNA + 2 reduced [2Fe-2S]-[ferredoxin] + ATP + H(+) = [ThiI sulfur-carrier protein]-L-cysteine + a 4-thiouridine in tRNA + 2 oxidized [2Fe-2S]-[ferredoxin] + AMP + diphosphate [RHEA:24176]
  [ThiS sulfur-carrier protein]-C-terminal Gly-Gly-AMP + S-sulfanyl-L-cysteinyl-[cysteine desulfurase] + AH2 = [ThiS sulfur-carrier protein]-C-terminal-Gly-aminoethanethioate + L-cysteinyl-[cysteine desulfurase] + A + AMP + 2 H(+) [RHEA:43340]
Member: phosphomethylpyrimidine synthase (EC 4.1.99.17). Genes: thiC (MDG893_13394, A6F4N1)
  5-amino-1-(5-phospho-beta-D-ribosyl)imidazole + S-adenosyl-L-methionine = 4-amino-2-methyl-5-(phosphooxymethyl)pyrimidine + CO + 5'-deoxyadenosine + formate + L-methionine + 3 H(+) [RHEA:24840]
Member: thiazole synthase (EC 2.8.1.10). Genes: thiG (MDG893_04949, A6F4Q8)
  [ThiS sulfur-carrier protein]-C-terminal-Gly-aminoethanethioate + 2-iminoacetate + 1-deoxy-D-xylulose 5-phosphate = [ThiS sulfur-carrier protein]-C-terminal Gly-Gly + 2-[(2R,5Z)-2-carboxy-4-methylthiazol-5(2H)-ylidene]ethyl phosphate + 2 H2O + H(+) [RHEA:26297]
Member: aminopyrimidine aminohydrolase (EC 3.5.99.2). Genes: MDG893_02700 (A6EXE5)
  4-amino-5-aminomethyl-2-methylpyrimidine + H2O = 4-amino-5-hydroxymethyl-2-methylpyrimidine + NH4(+) [RHEA:31799]
  thiamine + H2O = 5-(2-hydroxyethyl)-4-methylthiazole + 4-amino-5-hydroxymethyl-2-methylpyrimidine + H(+) [RHEA:17509]
Other members. Genes: MDG893_13988 (A6EZK7)
